Mitophagy
Sus scrofa pathway, WikiPathways WP5636
This pathway was inferred from Homo sapiens pathway WP5636.gpml (WP5636_20260520113005) with a 91.0% conversion rate.

KEGG pathway map04137 was used as a reference pathway. Mitochondria are the organelles controlling cellular energy levels. Mitophagy refers to the selective autophagic process for mitochondria, preventing programmed cell death. Damaged mitochondria trigger PINK1-Parkin mediated mitophagy. In healthy mitochondria, PINK1 is imported via the TOM/TIM complexes and is degraded. The import through TIM fails when the mitochondria are damaged and lose membrane potential, causing PINK1 to accumulate inside the outer mitochondrial membrane. Accumulated PINK1 recruits and activates the protein Parkin, which ubiquitinates outer mitochondrial membrane proteins tagging the mitochondria for degradation. Furthermore, Parkin promotes mitochondrial fragmentation by ubiquitinating fusion factors, shifting the balance toward fission. ER stress can also recruit Parkin. There are two ways mitochondria are recognized by autophagy receptors including LC3 on the forming autophagosome: SLR (ubiquitin-dependent) pathway: recognition of Parkin generated ubiquitin chains; Non-SLR (ubiquitin-independent) pathway: direct mitochondrial stress signals including hypoxia- or Gq-related signaling. Finally, the autophagosome fuses with lysosome for degradation of the mitochondria and the transport is regulated by endosomal Rab cycles. Rab GTPases cycle between active (GTP-bound) and inactive (GDP-bound) states to control maturation of the vesicle and fusion along microtubules. Therefore, ensuring efficient transport of the autophagosome to the lysosome and clearance of damaged mitochondria.

Steps of the pathway (the order is not curated; it follows the arrows of the diagram):
1. SMURF1:ARIH1 (BBS4):SIAH1:MARCHF5:HUWE1:MUL1:AMFR:TRAF2 complex -> MFN1:MFN2:RHOT1:RHOT2:FKBP8:TOMM70 {U} complex
2. MFN1:MFN2:RHOT1:RHOT2:FKBP8:TOMM70 {U} complex -> CALCOCO2 {P}:SQSTM1 {P}:TAX1BP1:OPTN {P}:NBR1 complex
3. CALCOCO2 {P}:SQSTM1 {P}:TAX1BP1:OPTN {P}:NBR1 complex -> MAP1LC3A
4. MAP1LC3A -> [Autophagy] [phagophore]
5. Misfolding proteins mtDNA mutation Depolarization -> PINK1 (dashed line)
6. PINK1 -> BECN1:BECN2 complex
7. PINK1 -> SIAH1
8. PINK1 -> ARIH1 (BBS4)
9. PINK1 -> PRKN {P}
10. PINK1 -> TOMM70:TOMM7:TOMM20:TOMM40 complex
11. PINK1 -> BCL2L1 {P} [mitochondria]
12. BECN1:BECN2 complex -> [Autophagy] (dashed line)
13. PRKN {P} -> MFN1:MFN2:RHOT1:RHOT2:FKBP8:TOMM70 {U} complex
14. PRKN {P} -| MFN2 {U} [mitochondria]
15. MFN2 {U} [mitochondria] -> VCP
16. VCP -> [Fission] (dashed line)
17. BCL2L1 {P} [mitochondria] -| [Apoptosis] [mitochondria]
18. BCL2L1 {P} [mitochondria] -| PGAM5 [mitochondria]
19. TBK1 -> SQSTM1 {P}
20. TBK1 -> CALCOCO2 {P}
21. TBK1 -> OPTN {P}
22. USP8 [mitochondria] -> PRKN {P}
23. AMBRA1 [mitochondria] -> HUWE1
24. AMBRA1 [mitochondria] -> PINK1
25. (USP15, USP30) -| MFN1:MFN2:RHOT1:RHOT2:FKBP8:TOMM70 {U} complex
26. Hypoxia Deporalization -> PGAM5 [mitochondria] (dashed line)
27. Hypoxia -| CSNK2A1:SRC:CSNK2A2:CSNK2A3 (CSNK2A1) complex (dashed line)
28. Hypoxia -> ULK1 [mitochondria] (dashed line)
29. CSNK2A1:SRC:CSNK2A2:CSNK2A3 (CSNK2A1) complex -| FUNDC1 {P} [mitochondria] (inhibited by PGAM5 [mitochondria])
30. ULK1 [mitochondria] -> FUNDC1 {P} [mitochondria]
31. ULK1 [mitochondria] -> BNIP3 {P} [mitochondria]
32. ULK1 [mitochondria] -> BNIP3L {P} [mitochondria]
33. FUNDC1 {P}:BNIP3 {P}:BNIP3L {P}:BCL2L13:FKBP8:MUL1:SAMM50:PHB2:NLRX1:MTX1 complex -> MAP1LC3A
34. EIF2AK3 [er (stress)] -> EIF2S1 {P}
35. EIF2S1 {P} -> ATF4
36. ATF4 -> PRKN (inhibited by JUN)
37. MAPK8:MAPK9:MAPK10 complex -> JUN
38. KRAS [nucleus] -> HIF1A [nucleus] (dashed line)
39. (E2F1, HIF1A) -> BNIP3 [nucleus] + Agonistic binding + Indirect agonistic binding (inhibited by NFkB [nucleus]; with Equal compound; this step inhibits Antagonistic binding)
40. BNIP3 [nucleus] is linked to BNIP3 {P} [mitochondria]
41. Hypoxia -> HIF1A [nucleus] (dashed line)
42. Hypoxia -> SP1 [nucleus] (dashed line)
43. Hypoxia -> FOXO3 [nucleus] (dashed line)
44. FOXO3 [nucleus] -> CITED2 [nucleus]
45. CITED2 [nucleus] -| BNIP3L [nucleus]
46. BNIP3L [nucleus] is linked to BNIP3L {P} [mitochondria]
47. (SP1, p53) -> BNIP3L [nucleus]
48. Gq signaling -> p53 [nucleus] (dashed line)
49. Parkin [nucleus] -> (MITF, TFEB, TFE3) (dashed line)
50. (MITF, TFEB, TFE3) -> Lysosome biogenesis ([Autophagy]) (dashed line)
51. FIS1 -> TBC1D15:TBC1D17 complex
52. TBC1D15:TBC1D17 complex -> RAB7A:RAB7B {GDP} complex
53. RAB7A:RAB7B {GDP} complex -> CCZ1
54. CCZ1 -> RAB7A:RAB7B {GTP} complex
55. RAB7A:RAB7B {GTP} complex -> MAP1LC3A (catalysed by ATG9B:ATG9A complex; dashed line)
56. RAB7A:RAB7B {GTP} complex -> TBC1D15:TBC1D17 complex
57. RABGEF1 -> RAB5A:RAB5B:RAB5C {GTP} complex
58. RAB5A:RAB5B:RAB5C {GTP} complex -> MON1
59. MON1 -> RAB5A:RAB5B:RAB5C {GDP} complex
60. RAB5A:RAB5B:RAB5C {GDP} complex -> RABGEF1

Gene products (76): EIF2AK3, PRKN, MFN2, MAP1LC3A, RABGEF1, VCP, ATG9B, CSNK2A1, TBC1D15, FUNDC1, BNIP3, ATF4, MITF, JUN, SMURF1, BCL2L1, TBK1, USP15, OPA1, BBS4, PGAM5, USP8, FIS1, SIAH1, SRC, MARCHF5, MAPK8, HUWE1, ULK1, MUL1, AMBRA1, TOMM70, AMFR, CALCOCO2, TOMM7, USP30, SQSTM1, PINK1, MFN1, TOMM20, TRAF2, RHOT1, RHOT2, TOMM40, FKBP8, TAX1BP1, BECN1, OPTN, NBR1, BNIP3L, BCL2L13, SAMM50, PHB2, NLRX1, MTX1, EIF2S1, KRAS, E2F1, HIF1A, SP1, CITED2, FOXO3, TFEB, TFE3, RAB7A, RAB7B, RAB5A, RAB5B, RAB5C, TBC1D17, CCZ1, BECN2, CSNK2A2, ATG9A, MAPK9, MAPK10

Linked pathways: Fission; Autophagy; Apoptosis
Diagram labels: Ubiquitin E3 ligases; Legend; Ubiquitinated; Phosphorylated; GDP; Complex bound to GDP; Complex bound to GTP; GTP; Pathway; Sequestome-like (SLR) receptor; Outer membrane protein; Phagophore; Fusion factors; Non-SLR type receptor; ER (stress); Endosomal Rab cycles; In cardiac cells; Nucleus; In tumor cells
References:
- Yamano K et al. (2016) The ubiquitin signal and autophagy: an orchestrated dance leading to mitochondrial degradation. EMBO Rep. PMID 26882551
- Yamaguchi O et al. (2016) Receptor-mediated mitophagy. J Mol Cell Cardiol. PMID 27021519
- Roberts RF et al. (2016) Defending the mitochondria: The pathways of mitophagy and mitochondrial-derived vesicles. Int J Biochem Cell Biol. PMID 27443527
- Pickrell AM et al. (2015) The roles of PINK1, parkin, and mitochondrial fidelity in Parkinson's disease. Neuron. PMID 25611507
- Arena G et al. (2017) PINK1 in the limelight: multiple functions of an eclectic protein in human health and disease. J Pathol. PMID 27701735
- Hamacher-Brady A et al. (2016) Mitophagy programs: mechanisms and physiological implications of mitochondrial targeting by autophagy. Cell Mol Life Sci. PMID 26611876
- Durcan TM et al. (2015) The three 'P's of mitophagy: PARKIN, PINK1, and post-translational modifications. Genes Dev. PMID 25995186
- Shirihai OS et al. (2015) How mitochondrial dynamism orchestrates mitophagy. Circ Res. PMID 25999423
- (2023) Mitophagy - animal - Reference pathway https://www.kegg.jp/pathway/map04137. URL https://www.genome.jp/entry/map04137